Chemical carcinogenesis - receptor activation - Propithecus coquereli (Coquerel's sifaka)
KEGG pathway pcoq05207
Organism: Propithecus coquereli (Coquerel's sifaka) (Eukaryotes > Animals > Mammals > Primates)
Projected from a reference pathway through KEGG orthologs, so not all of it need apply to this organism.
Class: Human Diseases > Cancer: overview

Interactions and regulation (reference wiring, genes placed by orthology)
  Nicotine activates CHRNA7, CHRNA4/CHRNB2, CHRNA3/CHRNB4 and CHRNA3/CHRNB2.
  CHRNA7 activates ARRB1/ARRB2.
  ARRB1/ARRB2 activates SRC.
  SRC activates RAF1.
  RAF1 activates RB1.
  RB1 has lost its interaction with E2F1.
  E2F1 induces expression of BIRC5, XIAP, CDC6 and CDC25A.
  4-(N-Nitrosomethylamino)-1-(3-pyridyl)-1-butanone activates CHRNA7, CHRNA4/CHRNB2, CHRNA3/CHRNB4 and CHRNA3/CHRNB2.
  N'-Nitrosonornicotine activates CHRNA7, CHRNA4/CHRNB2, CHRNA3/CHRNB4 and CHRNA3/CHRNB2.
  Calcium cation activates PIK3CA group (PIK3CA, PIK3CD, PIK3CB, PIK3R3, PIK3R2, PIK3R1) and HRAS/KRAS/NRAS.
  PIK3CA group activates Phosphatidylinositol-3,4,5-trisphosphate.
  Phosphatidylinositol-3,4,5-trisphosphate activates AKT3/AKT1/AKT2.
  AKT3/AKT1/AKT2 activates MTOR, NFKB1/RELA and BIRC5.
  HRAS/KRAS/NRAS activates RAF1.
  RAF1 activates MAP2K1/MAP2K2 by phosphorylation.
  MAP2K1/MAP2K2 activates MAPK1/MAPK3 by phosphorylation.
  MAPK1/MAPK3 activates FOS, JUN, MYC and BCL2.
  STAT3 induces expression of 105821217 [IKBKE] and CCND1.
  Serotonin indirectly activates PRKCA/PRKCB/PRKCG.
  PRKCA/PRKCB/PRKCG activates RAF1.
  Bombesin indirectly activates PRKCA/PRKCB/PRKCG.
  L-Adrenaline activates ADRB1/ADRB2/ADRB3.
  ADRB1/ADRB2/ADRB3 activates GNAS/105820083 [GNAS] and GNAI3/GNAI1/GNAI2.
  GNAI3/GNAI1/GNAI2 activates PIK3CA group.
  AKT3/AKT1/AKT2 inhibits BAD by phosphorylation.
  GNAS/105820083 [GNAS] activates ADCY1 group (ADCY1, ADCY2, ADCY3, ADCY4, ADCY5, ADCY6, ADCY7, ADCY8, ADCY9).
  ADCY1 group activates 3',5'-Cyclic AMP.
  3',5'-Cyclic AMP activates PRKACA/PRKACB.
  PRKACA/PRKACB activates CREB1 group (CREB1, ATF2, ATF4, CREB3L2, CREB3L1, CREB3L3, CREB3, CREB3L4, ATF6B, 105807372 [CREB5]) by phosphorylation.
  L-Noradrenaline activates ADRB1/ADRB2/ADRB3.
  Nicotine activates ADRB1/ADRB2/ADRB3 and CHRNA9.
  CHRNA9 activates PIK3CA group.
  PIK3CA group activates RPS6KA6 group (RPS6KA6, RPS6KA1, RPS6KA3, RPS6KA2).
  AKT3/AKT1/AKT2 activates ESR1/ESR2 by phosphorylation.
  RPS6KA6 group activates ESR1/ESR2.
  4-(N-Nitrosomethylamino)-1-(3-pyridyl)-1-butanone activates ADRB1/ADRB2/ADRB3 and CHRNA9.
  Bisphenol A activates ESR1/ESR2.
  ESR1/ESR2 activates SRC.
  SRC activates HRAS/KRAS/NRAS.
  MAPK1/MAPK3 activates ESR1/ESR2 by phosphorylation.
  Estradiol-17beta activates ESR1/ESR2.
  Bisphenol A activates EGFR.
  EGFR activates GRB2.
  GRB2 activates SOS1/SOS2.
  SOS1/SOS2 activates HRAS/KRAS/NRAS.
  The complex of VDR/FOS/JUN + ESR1/ESR2 induces expression of CHRNA9 and CCND3.
  Arsenite/Sodium arsenite activates EGFR.
  EGFR activates PIK3CA group.
  AKT3/AKT1/AKT2 indirectly activates MTOR.
  MTOR inhibits EIF4EBP1 by phosphorylation.
  MTOR activates RPS6KB1/RPS6KB2 by phosphorylation.
  Progesterone activates PAQR7/PAQR8/PAQR5, 105822152 [PGR] and AR.
  PAQR7/PAQR8/PAQR5 activates PIK3CA group.
  Medroxyprogesterone acetate activates PAQR7/PAQR8/PAQR5, the complex of 105822152 [PGR] + SRC, 105822152 [PGR] and AR.
  The complex of 105822152 [PGR] + SRC activates PIK3CA group and GRB2.
  105822152 [PGR] induces expression of CCND1, TNFSF11, 105820251 [STAT5A]/105820211 [STAT5B], BCL6, KLF5, KLF4, WNT1, NOTCH2 and JAG1.
  ESR1/ESR2 induces expression of EGF, FGF9 group (FGF9, FGF22, FGF7, FGF18, FGF8, FGF20, FGF17, FGF16, FGF10, FGF3, FGF4, 105805030 [FGF], 105822621 [FGF]) and DLL4/DLL3/DLL1.
  2,3,7,8-Tetrachlorodibenzodioxin activates AHR.
  Benzo[a]pyrene activates AHR.
  Hexachlorobenzene activates AHR.
  3,3',4,4',5-Pentachlorobiphenyl activates AHR.
  DDT activates NR1I3.
  The complex of AHR + ARNT induces expression of CYP1A1, CYP1B1, EPHX1 group (EPHX1, EPHX2, EPHX3, EPHX4), MGST3 group (MGST3, GSTA4, MGST2, MGST1, GSTM3, 105813714 [GST], 105813797 [GST], 105813798 [GST], 105813799 [GST], 105813810 [GST], 105821000 [GST], 105821001 [GST], 105821004 [GST], 105824282 [GST], 105825527 [GST], 105827253 [GST]), UGT2A1 group (UGT2A1, 105809070 [UGT], 105811595 [UGT], 105813987 [UGT], 105819285 [UGT], 105819289 [UGT], 105819290 [UGT], 105819296 [UGT], 105819298 [UGT], 105819299 [UGT], 105819301 [UGT], 105822366 [UGT], 105822636 [UGT]) and CYP2B65 group (CYP2B65, CYP2B62, CYP2B6, 105820475 [CYP2B], 105820477 [CYP2B]).
  Bis(2-ethylhexyl)phthalate activates PPARA.
  Di(2-ethylhexyl) adipate activates PPARA.
  Nafenopin activates PPARA.
  Clofibrate activates PPARA.
  Phenobarbital activates NR1I3.
  Gemfibrozil activates PPARA.
  Trichloroacetate activates PPARA.
  The complex of NR1I3 + RXRA/RXRB/RXRG induces expression of CYP2B65 group, CYP3A202/CYP3A5/CYP3A201 and CYP1A1/CYP1A2.
  PPARA binds RXRA/RXRB/RXRG.

Genes
  105809070: UDP-glucuronosyltransferase 1-3-like [K00699; EC 2.4.1.17]
  105811595: UDP-glucuronosyltransferase 1-3-like [K00699; EC 2.4.1.17]
  105813987: UDP-glucuronosyltransferase 1-1 isoform X1 [K00699; EC 2.4.1.17]
  105819285: UDP-glucuronosyltransferase 2A3-like [K00699; EC 2.4.1.17]
  105819289: UDP-glucuronosyltransferase 2B31-like [K00699; EC 2.4.1.17]
  105819290: UDP-glucuronosyltransferase 2B18-like [K00699; EC 2.4.1.17]
  105819296: LOW QUALITY PROTEIN: UDP-glucuronosyltransferase 2A1-like [K00699; EC 2.4.1.17]
  105819298: UDP-glucuronosyltransferase 2B17-like [K00699; EC 2.4.1.17]
  105819299: UDP-glucuronosyltransferase 2B17-like isoform X1 [K00699; EC 2.4.1.17]
  105819301: UDP-glucuronosyltransferase 2B4-like isoform X1 [K00699; EC 2.4.1.17]
  105822366: UDP-glucuronosyltransferase 1-8-like [K00699; EC 2.4.1.17]
  105822636: UDP-glucuronosyltransferase 1-6-like [K00699; EC 2.4.1.17]
  UGT2A1 (105822788): UDP-glucuronosyltransferase 2A1 [K00699; EC 2.4.1.17]
  MGST3 (105806467): microsomal glutathione S-transferase 3 [K00799; EC 2.5.1.18]
  105813714: glutathione S-transferase Mu 4-like [K00799; EC 2.5.1.18]
  105813797: glutathione S-transferase A1-like [K00799; EC 2.5.1.18]
  105813798: glutathione S-transferase A1 [K00799; EC 2.5.1.18]
  105813799: glutathione S-transferase A1-like [K00799; EC 2.5.1.18]
  GSTA4 (105813809): glutathione S-transferase A4 [K00799; EC 2.5.1.18]
  105813810: glutathione S-transferase A4-like [K00799; EC 2.5.1.18]
  MGST2 (105818796): microsomal glutathione S-transferase 2 isoform X1 [K00799; EC 2.5.1.18]
  105821000: glutathione S-transferase theta-4 [K00799; EC 2.5.1.18]
  105821001: glutathione S-transferase theta-1-like isoform X1 [K00799; EC 2.5.1.18]
  105821004: glutathione S-transferase theta-1 isoform X1 [K00799; EC 2.5.1.18]
  105824282: glutathione S-transferase omega-2-like isoform X1 [K00799; EC 2.5.1.18]
  MGST1 (105825108): microsomal glutathione S-transferase 1 [K00799; EC 2.5.1.18]
  105825527: glutathione S-transferase Mu 7-like [K00799; EC 2.5.1.18]
  GSTM3 (105825538): glutathione S-transferase Mu 3 [K00799; EC 2.5.1.18]
  105827253: glutathione S-transferase Mu 1-like [K00799; EC 2.5.1.18]
  PIK3CA (105806240): LOW QUALITY PROTEIN: phosphatidylinositol 4,5-bisphosphate 3-kinase catalytic subunit alpha isoform [K00922; EC 2.7.1.153]
  PIK3CD (105824997): phosphatidylinositol 4,5-bisphosphate 3-kinase catalytic subunit delta isoform [K00922; EC 2.7.1.153]
  PIK3CB (105826540): phosphatidylinositol 4,5-bisphosphate 3-kinase catalytic subunit beta isoform [K00922; EC 2.7.1.153]
  EPHX1 (105810378): epoxide hydrolase 1 [K01253; EC 3.3.2.9]
  BAD (105827296): bcl2-associated agonist of cell death [K02158]
  BCL2 (105811149): apoptosis regulator Bcl-2 [K02161]
  CDC6 (105824247): cell division control protein 6 homolog [K02213]
  NFKB1 (105819191): nuclear factor NF-kappa-B p105 subunit isoform X1 [K02580]
  PIK3R3 (105814042): phosphatidylinositol 3-kinase regulatory subunit gamma [K02649]
  PIK3R2 (105818191): phosphatidylinositol 3-kinase regulatory subunit beta [K02649]
  PIK3R1 (105826612): phosphatidylinositol 3-kinase regulatory subunit alpha isoform X1 [K02649]
  PRKCA (105820421): protein kinase C alpha type [K02677; EC 2.7.11.13]
  HRAS (105816561): GTPase HRas isoform X1 [K02833]
  SOS1 (105818006): son of sevenless homolog 1 [K03099]
  SOS2 (105825853): son of sevenless homolog 2 [K03099]
  WNT1 (105817598): proto-oncogene Wnt-1 [K03209]
  HSP90AB1 (105807468): heat shock protein HSP 90-beta isoform X1 [K04079]
  105808869: heat shock protein HSP 90-beta-like [K04079]
  HSP90AA1 (105812585): heat shock protein HSP 90-alpha [K04079]
  ADRB1 (105825995): adrenergic receptor beta-1 [K04141]
  ADRB2 (105821545): adrenergic receptor beta-2 [K04142]
  ADRB3 (105815843): adrenergic receptor beta-3 [K04143]
  CACNA1A (105807961): voltage-dependent P/Q-type calcium channel subunit alpha-1A isoform X1 [K04344]
  PRKACA (105807940): cAMP-dependent protein kinase catalytic subunit alpha isoform X1 [K04345; EC 2.7.11.11]
  PRKACB (105823839): cAMP-dependent protein kinase catalytic subunit beta isoform X1 [K04345; EC 2.7.11.11]
  EGF (105818935): pro-epidermal growth factor [K04357]
  105805030: fibroblast growth factor [K04358]
  FGF9 (105808133): fibroblast growth factor 9 [K04358]
  FGF22 (105811295): fibroblast growth factor 22 [K04358]
  FGF7 (105814474): fibroblast growth factor 7 [K04358]
  FGF18 (105814653): fibroblast growth factor 18 [K04358]
  105822621: fibroblast growth factor [K04358]
  FGF8 (105824289): fibroblast growth factor 8 isoform X1 [K04358]
  FGF20 (105825247): fibroblast growth factor 20 [K04358]
  FGF17 (105825272): fibroblast growth factor 17 isoform X1 [K04358]
  FGF16 (105826180): fibroblast growth factor 16 [K04358]
  FGF10 (105826735): fibroblast growth factor 10 [K04358]
  FGF3 (105826776): fibroblast growth factor 3 [K04358]
  FGF4 (105827331): fibroblast growth factor 4 [K04358]
  EGFR (105813943): epidermal growth factor receptor isoform X1 [K04361; EC 2.7.10.1]
  GRB2 (105824793): growth factor receptor-bound protein 2 [K04364]
  RAF1 (105819002): RAF proto-oncogene serine/threonine-protein kinase isoform X1 [K04366; EC 2.7.11.1]
  MAP2K1 (105810783): dual specificity mitogen-activated protein kinase kinase 1 [K04368; EC 2.7.12.2]
  MAP2K2 (105811965): dual specificity mitogen-activated protein kinase kinase 2 [K04369; EC 2.7.12.2]
  MAPK1 (105810199): mitogen-activated protein kinase 1 [K04371; EC 2.7.11.24]
  MAPK3 (105823104): mitogen-activated protein kinase 3 [K04371; EC 2.7.11.24]
  RPS6KA6 (105808909): LOW QUALITY PROTEIN: ribosomal protein S6 kinase alpha-6 [K04373; EC 2.7.11.1]
  RPS6KA1 (105811717): ribosomal protein S6 kinase alpha-1 isoform X1 [K04373; EC 2.7.11.1]
  RPS6KA3 (105816304): ribosomal protein S6 kinase alpha-3 [K04373; EC 2.7.11.1]
  RPS6KA2 (105822317): ribosomal protein S6 kinase alpha-2 [K04373; EC 2.7.11.1]
  ATF4 (105805232): cyclic AMP-dependent transcription factor ATF-4 [K04374]
  MYC (105811323): myc proto-oncogene protein [K04377]
  FOS (105819831): proto-oncogene c-Fos [K04379]
  ARRB1 (105811510): beta-arrestin-1 isoform X1 [K04439]
  ARRB2 (105822880): beta-arrestin-2 isoform X1 [K04439]
  JUN (105806347): transcription factor AP-1 [K04448]
  ATF2 (105815570): cyclic AMP-dependent transcription factor ATF-2 isoform X1 [K04450]
  AKT3 (105810397): RAC-gamma serine/threonine-protein kinase isoform X1 [K04456; EC 2.7.11.1]
  AKT1 (105812606): RAC-alpha serine/threonine-protein kinase [K04456; EC 2.7.11.1]
  AKT2 (105820591): RAC-beta serine/threonine-protein kinase [K04456; EC 2.7.11.1]
  CCND1 (105827423): G1/S-specific cyclin-D1 isoform X1 [K04503]
  GNAI3 (105813715): guanine nucleotide-binding protein G(k) subunit alpha [K04630]
  GNAI1 (105815218): guanine nucleotide-binding protein G(i) subunit alpha-1 isoform X1 [K04630]
  GNAI2 (105821123): guanine nucleotide-binding protein G(i) subunit alpha-2 isoform X1 [K04630]
  105820083: neuroendocrine secretory protein 55-like [K04632]
  GNAS (105820084): guanine nucleotide-binding protein G(s) subunit alpha isoforms XLas isoform X1 [K04632]
  RPS6KB1 (105813657): ribosomal protein S6 kinase beta-1 [K04688; EC 2.7.11.1]
  RPS6KB2 (105827360): ribosomal protein S6 kinase beta-2 [K04688; EC 2.7.11.1]
  STAT3 (105820249): signal transducer and activator of transcription 3 isoform X1 [K04692]
  XIAP (105826835): E3 ubiquitin-protein ligase XIAP [K04725; EC 2.3.2.27]
  RELA (105827383): transcription factor p65 isoform X1 [K04735]
  CHRNA3 (105816448): nicotinic acetylcholine receptor alpha-3 [K04805]
  CHRNA4 (105818536): nicotinic acetylcholine receptor alpha-4 [K04806]
  CHRNA7 (105808941): neuronal acetylcholine receptor subunit alpha-7 isoform X1 [K04809]
  CHRNA9 (105810498): nicotinic acetylcholine receptor alpha-9 [K04810]
  CHRNB2 (105821819): nicotinic acetylcholine receptor beta-2 [K04813]
  CHRNB4 (105816471): nicotinic acetylcholine receptor beta-4 [K04815]
  105826139: voltage-dependent calcium channel N type alpha-1B [K04849]
  CACNA1C (105815791): voltage-dependent L-type calcium channel subunit alpha-1C isoform X1 [K04850]
  CACNA1D (105805290): voltage-dependent L-type calcium channel subunit alpha-1D isoform X1 [K04851]
  CACNA1F (105816783): voltage-dependent L-type calcium channel subunit alpha-1F isoform X1 [K04853]
  105815312: voltage-dependent calcium channel L type alpha-1S [K04857]
  105826943: voltage-dependent calcium channel L type alpha-1S [K04857]
  VEGFA (105807498): vascular endothelial growth factor A [K05448]
  TNFSF11 (105813945): tumor necrosis factor ligand superfamily member 11 [K05473]
  SRC (105822028): proto-oncogene tyrosine-protein kinase Src [K05704; EC 2.7.10.2]
  CREB1 (105823945): cyclic AMP-responsive element-binding protein 1 [K05870]
  DLL4 (105814277): delta [K06051]
  DLL3 (105820589): delta [K06051]
  DLL1 (105822342): delta [K06051]
  JAG1 (105820660): protein jagged-1 [K06052]
  RB1 (105813707): retinoblastoma-associated protein [K06618]
  CDC25A (105811317): M-phase inducer phosphatase 1 isoform X1 [K06645; EC 3.1.3.48]
  MTOR (105824883): serine/threonine-protein kinase mTOR [K07203; EC 2.7.11.1]
  EIF4EBP1 (105815840): eukaryotic translation initiation factor 4E-binding protein 1 [K07205]
  105821217: inhibitor of nuclear factor kappa-B kinase subunit epsilon isoform X1 [K07211; EC 2.7.11.10]
  PPARA (105819376): peroxisome proliferator-activated receptor alpha isoform X1 [K07294]
  CYP1A1 (105807306): cytochrome P450 1A1 [K07408; EC 1.14.14.1]
  CYP1A2 (105807254): cytochrome P450 1A2 [K07409; EC 1.14.14.1]
  CYP1B1 (105818018): cytochrome P450 1B1 [K07410; EC 1.14.14.1]
  105820475: LOW QUALITY PROTEIN: cytochrome P450 2A13-like [K07412; EC 1.14.14.1]
  105820477: cytochrome P450 2B6-like [K07412; EC 1.14.14.1]
  CYP2B6 (105820598): cytochrome P450 2B6-like isoform X1 [K07412; EC 1.14.14.1]
  CYP3A5 (105806022): cytochrome P450 3A5-like [K07424; EC 1.14.14.1]
  CYP3A201 (105806023): LOW QUALITY PROTEIN: cytochrome P450 3A5-like [K07424; EC 1.14.14.1]
  KRAS (105807545): GTPase KRas [K07827]
  NRAS (105810591): GTPase NRas [K07828]
  ADCY1 (105812499): adenylate cyclase type 1 [K08041; EC 4.6.1.1]
  ADCY2 (105821322): adenylate cyclase type 2 [K08042; EC 4.6.1.1]
  ADCY3 (105816960): adenylate cyclase type 3 [K08043; EC 4.6.1.1]
  ADCY4 (105812764): adenylate cyclase type 4 [K08044; EC 4.6.1.1]
  ADCY5 (105808688): adenylate cyclase type 5 [K08045; EC 4.6.1.1]
  ADCY6 (105818188): adenylate cyclase type 6 [K08046; EC 4.6.1.1]
  ADCY7 (105808848): adenylate cyclase type 7 [K08047; EC 4.6.1.1]
  ADCY8 (105813348): adenylate cyclase type 8 isoform X1 [K08048; EC 4.6.1.1]
  ADCY9 (105813177): adenylate cyclase type 9 isoform X1 [K08049; EC 4.6.1.1]
  RXRA (105826705): retinoic acid receptor RXR-alpha [K08524]
  RXRB (105821673): retinoic acid receptor RXR-beta isoform X1 [K08525]
  RXRG (105806416): retinoic acid receptor RXR-gamma isoform X1 [K08526]
  VDR (105805511): vitamin D3 receptor isoform X1 [K08539]
  NR1I3 (105806449): nuclear receptor subfamily 1 group I member 3 isoform X1 [K08541]
  ESR1 (105812377): estrogen receptor isoform X1 [K08550]
  ESR2 (105819730): estrogen receptor beta [K08551]
  105822152: progesterone receptor-like [K08556]
  AR (105809996): androgen receptor [K08557]
  EPHX2 (105825288): LOW QUALITY PROTEIN: bifunctional epoxide hydrolase 2 [K08726; EC 3.3.2.10, 3.1.3.76]
  BIRC5 (105824013): baculoviral IAP repeat-containing protein 5 [K08731]
  105807372: cyclic AMP-responsive element-binding protein 5 isoform X1 [K09047]
  CREB3L2 (105809025): cyclic AMP-responsive element-binding protein 3-like protein 2 [K09048]
  CREB3L1 (105811104): cyclic AMP-responsive element-binding protein 3-like protein 1 [K09048]
  CREB3L3 (105811984): cyclic AMP-responsive element-binding protein 3-like protein 3 [K09048]
  CREB3 (105820021): cyclic AMP-responsive element-binding protein 3 [K09048]
  CREB3L4 (105821904): cyclic AMP-responsive element-binding protein 3-like protein 4 [K09048]
  ATF6B (105817861): cyclic AMP-dependent transcription factor ATF-6 beta isoform X1 [K09049]
  AHR (105822420): aryl hydrocarbon receptor [K09093]
  ARNT (105821763): aryl hydrocarbon receptor nuclear translocator [K09097]
  KLF5 (105808515): Krueppel-like factor 5 isoform X1 [K09206]
  HSP90B1 (105815124): endoplasmin [K09487]
  CCND3 (105807480): G1/S-specific cyclin-D3 isoform X1 [K10152]
  105820251: signal transducer and activator of transcription 5A [K11223]
  105820211: signal transducer and activator of transcription 5A-like [K11224]
  KPNB1 (105824031): importin subunit beta-1 [K14293]
  KPNA6 (105808628): importin subunit alpha-7 [K15042]
  KPNA5 (105815007): importin subunit alpha-6 [K15042]
  KPNA7 (105805927): importin subunit alpha-8 [K15043]
  105812100: LOW QUALITY PROTEIN: importin subunit alpha-1-like [K15043]
  KPNA2 (105822523): importin subunit alpha-1 [K15043]
  BCL6 (105808047): B-cell lymphoma 6 protein isoform X1 [K15618]
  PTGES3 (105815728): prostaglandin E synthase 3 [K15730; EC 5.3.99.3]
  E2F1 (105804948): transcription factor E2F1 [K17454]
  CYP3A202 (105806078): cytochrome P450 3A8-like [K17689; EC 1.14.13.32, 1.14.14.55, 1.14.14.56, 1.14.14.57, 1.14.14.73, 1.14.14.-]
  CYP2B65 (105820597): cytochrome P450 2B6 [K17709; EC 1.14.14.-]
  CYP2B62 (105820600): cytochrome P450 2B6-like [K17709; EC 1.14.14.-]
  AIPL1 (105816977): aryl-hydrocarbon-interacting protein-like 1 [K17767]
  AIP (105827396): AH receptor-interacting protein isoform X1 [K17767]
  KLF4 (105805617): Krueppel-like factor 4 isoform X1 [K17846]
  FGF2 (105815256): fibroblast growth factor 2 [K18497]
  PRKCB (105810946): protein kinase C beta type isoform X1 [K19662; EC 2.7.11.13]
  PRKCG (105809569): protein kinase C gamma type [K19663; EC 2.7.11.13]
  NOTCH2 (105809624): Notch 2 [K20994]
  EPHX3 (105825075): epoxide hydrolase 3 [K22368; EC 3.3.2.10]
  EPHX4 (105823825): epoxide hydrolase 4 [K22369; EC 3.3.-.-]
  KPNA3 (105814063): importin subunit alpha-4/3 [K23583]
  KPNA4 (105815279): importin subunit alpha-4/3 [K23583]
  KPNA1 (105807983): importin subunit alpha-5 [K23940]
  PAQR7 (105811686): membrane progestin receptor alpha [K25039]
  PAQR8 (105813786): membrane progestin receptor beta [K25040]
  PAQR5 (105826819): membrane progestin receptor gamma [K25041]
